One subsystem of EMBL GEMs Corynebacterium urinapleomorphum Marseille P2799, a genome-scale metabolic model of Corynebacterium urinapleomorphum Marseille P2799: 9 reactions and 15 genes.
The model file names no subsystems; reactions are grouped by the subsystem or pathway that their identifiers have in BiGG, VMH, KEGG or MetaCyc, so a group may be only a fragment of its pathway.

1. Cytochrome oxidase bd (ubiquinol-8: 2 protons) (periplasm)
   2 H+ [cytosol] + 0.5 O2 [cytosol] + Ubiquinol-8 [cytosol] -> H2O [cytosol] + Ubiquinone-8 [cytosol] + 2 H+ [periplasm]

2. L-Lactate dehydrogenase (ubiquinone), EC 1.1.2.3
   L-Lactate + Ubiquinone-8 -> Pyruvate + Ubiquinol-8  (cytosol)
   Genes: WP_087116586.1 and WP_087116587.1 and WP_087116791.1

3. Pyruvate oxidase
   H2O + Pyruvate + Ubiquinone-8 -> Acetate + CO2 + Ubiquinol-8  (cytosol)
   Genes: WP_087117414.1

4. L-Lactate dehydrogenase (menaquinone), EC 1.1.2.3
   L-Lactate + Menaquinone 8 -> Menaquinol 8 + Pyruvate  (cytosol)
   Genes: WP_087116586.1 and WP_087116587.1 and WP_087116791.1

5. NADH2r
   H+ + Nicotinamide adenine dinucleotide - reduced + Ubiquinone -> Nicotinamide adenine dinucleotide + Ubiquinol  (cytosol)

6. NADPH Quinone Reductase (Ubiquinone-8)
   H+ + Nicotinamide adenine dinucleotide phosphate - reduced + Ubiquinone-8 -> Nicotinamide adenine dinucleotide phosphate + Ubiquinol-8  (cytosol)
   Genes: WP_087117962.1

7. Thioredoxin reductase (NADPH), EC 1.8.1.9
   H+ + Nicotinamide adenine dinucleotide phosphate - reduced + Oxidized thioredoxin -> Nicotinamide adenine dinucleotide phosphate + Reduced thioredoxin  (cytosol)
   Genes: WP_087116365.1 or WP_087116818.1 or WP_087117267.1

8. CYO1a
   2 H+ [cytosol] + 2 Ferricytochrome c [cytosol] + Ubiquinol [cytosol] -> 2 H+ [extracellular space] + 2 Ferrocytochrome c C42H53FeN8O6S2 [cytosol] + Ubiquinone [cytosol]
   Genes: WP_087117784.1 and WP_087117785.1 and WP_087118206.1

9. CYO1b
   0.5 O2 + 2 Ferrocytochrome c C42H53FeN8O6S2 -> H2O + 2 Ferricytochrome c  (cytosol)
   Genes: WP_087117602.1 and WP_087117781.1 and WP_087118205.1 and WP_087118238.1

Subsystem: Oxidative Phosphorylation